Nucleotide salvage pathway in Lachnospiraceae nov ERR1204058
Subsystem of AGORA2 Lachnospiraceae nov ERR1204058, a genome-scale metabolic model of Lachnospiraceae nov ERR1204058, version 2.01. It holds 4 reactions and 3 genes.
Reactions are grouped by the subsystem they have in other AGORA2 strains.

reaction | equation | compartment | EC | gene rule | PMID
Adenine Phosphoribosyltransferase | Adenine + 5-Phospho-alpha-D-ribose 1-diphosphate → AMP + Diphosphate | cytoplasm | 2.4.2.7, 2.4.2.8 | ERR1204058.contigs.RAST.CDS.3728 | -
Guanine Phosphoribosyltransferase | Guanine + 5-Phospho-alpha-D-ribose 1-diphosphate → GMP + Diphosphate | cytoplasm | 2.4.2.22, 2.4.2.7, 2.4.2.8 | ERR1204058.contigs.RAST.CDS.1574 | -
Hypoxanthine Phosphoribosyltransferase (Hypoxanthine) | Hypoxanthine + 5-Phospho-alpha-D-ribose 1-diphosphate → IMP + Diphosphate | cytoplasm | 2.4.2.8 | ERR1204058.contigs.RAST.CDS.1574 | -
uracil phosphoribosyltransferase | 5-Phospho-alpha-D-ribose 1-diphosphate + uracil → Diphosphate + UMP | cytoplasm | 2.4.2.9 | ERR1204058.contigs.RAST.CDS.1138 and unknown gene | -